Photobacterium_phosphoreum_MAG_02__testmultiplegenomes_RAST_fbamodel_SEED_model (TheMEMOLab/SalmonMicrobialGenomeAtlas_SMGA): Cysteine and methionine metabolism
Organism: Photobacterium phosphoreum
17 reactions and 13 genes.
The model file names no subsystems; reactions are grouped by the subsystem or pathway that their identifiers have in BiGG, VMH, KEGG or MetaCyc, so a group may be only a fragment of its pathway.

1. acetyl CoA L serine O acetyltransferase, EC 2.3.1.30
   Acetyl-CoA + L-Serine => CoA + O-Acetyl-L-serine  (cytosol_0)
   Genes: Photobacterium_phosphoreum_MAG_02__testmultiplegenomes.RAST.CDS.772

2. O3 acetyl L serine hydrogen sulfide 2 amino 2 carboxyethyltransferase, EC 2.5.1.47, 2.5.1.65
   H2S + O-Acetyl-L-serine => Acetate + L-Cysteine  (cytosol_0)
   Genes: Photobacterium_phosphoreum_MAG_02__testmultiplegenomes.RAST.CDS.433

3. O-Acetyl-L-homoserine succinate-lyase (adding cysteine), EC 2.5.1.48
   L-Cysteine + O-Acetyl-L-homoserine <=> Acetate + H+ + Cystathionine  (cytosol_0)
   Genes: Photobacterium_phosphoreum_MAG_02__testmultiplegenomes.RAST.CDS.797

4. RXN-721
   L-Cysteine + O-Acetyl-L-homoserine <=> Acetate + H+ + (2R)-2-azaniumyl-4-{[(2R)-2-azaniumyl-2-carboxylatoethyl]sulfanyl}butanoate  (cytosol_0)
   Genes: Photobacterium_phosphoreum_MAG_02__testmultiplegenomes.RAST.CDS.797

5. O Succinyl L homoserine succinate lyase adding cysteine, EC 2.5.1.48, 4.2.99.9
   L-Cysteine + O-Succinyl-L-homoserine <=> Succinate + H+ + (2R)-2-azaniumyl-4-{[(2R)-2-azaniumyl-2-carboxylatoethyl]sulfanyl}butanoate  (cytosol_0)
   Genes: Photobacterium_phosphoreum_MAG_02__testmultiplegenomes.RAST.CDS.797

6. L-Cysteine:2-oxoglutarate aminotransferase, EC 2.6.1.1, 2.6.1.3
   2-Oxoglutarate + L-Cysteine <=> L-Glutamate + Mercaptopyruvate  (cytosol_0)
   Genes: Photobacterium_phosphoreum_MAG_02__testmultiplegenomes.RAST.CDS.4468 or Photobacterium_phosphoreum_MAG_02__testmultiplegenomes.RAST.CDS.849

7. Methylthioadenosine methylthioribohydrolase, EC 3.2.2.16, 3.2.2.9
   H2O + 5-Methylthioadenosine <=> Adenine + 5-Methylthio-D-ribose  (cytosol_0)
   Genes: Photobacterium_phosphoreum_MAG_02__testmultiplegenomes.RAST.CDS.4398 and Photobacterium_phosphoreum_MAG_02__testmultiplegenomes.RAST.CDS.4398

8. S methyl 5 thioadenosine phosphate S methyl 5 thio alpha D ribosyl transferase, EC 2.4.2.28
   Phosphate + 5-Methylthioadenosine <=> Adenine + methylthioribose-1-phosphate  (cytosol_0)
   Genes: Photobacterium_phosphoreum_MAG_02__testmultiplegenomes.RAST.CDS.4148

9. S-Adenosyl-L-homocysteine homocysteinylribohydrolase, EC 3.2.2.9
   H2O + S-Adenosyl-homocysteine <=> Adenine + S-Ribosylhomocysteine  (cytosol_0)
   Genes: Photobacterium_phosphoreum_MAG_02__testmultiplegenomes.RAST.CDS.4398

10. Succinyl-CoA:L-homoserine O-succinyltransferase, EC 2.3.1.46
   Succinyl-CoA + L-Homoserine => CoA + O-Succinyl-L-homoserine  (cytosol_0)
   Genes: Photobacterium_phosphoreum_MAG_02__testmultiplegenomes.RAST.CDS.2291

11. O4 succinyl L homoserine hydrogen sulfide S 3 amino 3 carboxypropyltransferase, EC 2.5.1.-, 2.5.1.48
   H2S + O-Succinyl-L-homoserine => Succinate + Homocysteine  (cytosol_0)
   Genes: Photobacterium_phosphoreum_MAG_02__testmultiplegenomes.RAST.CDS.797

12. 5 Methyltetrahydropteroyltri L glutamate L homocysteine S methyltransferase, EC 2.1.1.14
   Homocysteine + 5-Methyltetrahydropteroyltri-L-glutamate <=> L-Methionine + Tetrahydropteroyltri-L-glutamate  (cytosol_0)
   Genes: Photobacterium_phosphoreum_MAG_02__testmultiplegenomes.RAST.CDS.2367

13. ATP L methionine S adenosyltransferase, EC 2.5.1.6
   H2O + ATP + L-Methionine => Phosphate + PPi + S-Adenosyl-L-methionine + H+  (cytosol_0)
   Genes: Photobacterium_phosphoreum_MAG_02__testmultiplegenomes.RAST.CDS.2160

14. L-methionine:oxidized-thioredoxin S-oxidoreductase, EC 1.8.4.13, 1.8.4.14
   H2O + L-Methionine + trdox <=> L-Methionine S-oxide + trdrd  (cytosol_0)
   Genes: Photobacterium_phosphoreum_MAG_02__testmultiplegenomes.RAST.CDS.4484 or Photobacterium_phosphoreum_MAG_02__testmultiplegenomes.RAST.CDS.71

15. 5-Methyltetrahydrofolate:L-homocysteine S-methyltransferase, EC 2.1.1.13
   Homocysteine + 5-Methyltetrahydrofolate <=> L-Methionine + Tetrahydrofolate  (cytosol_0)
   Genes: Photobacterium_phosphoreum_MAG_02__testmultiplegenomes.RAST.CDS.2289

16. O Succinyl L homoserine succinate lyase deaminating 2 oxobutanoate forming, EC 2.5.1.48, 4.3.1.-
   H2O + O-Succinyl-L-homoserine => NH3 + Succinate + H+ + 2-Oxobutyrate  (cytosol_0)
   Genes: Photobacterium_phosphoreum_MAG_02__testmultiplegenomes.RAST.CDS.797

17. S-Adenosyl-L-homocysteine hydrolase, EC 3.3.1.1
   H2O + S-Adenosyl-homocysteine => Adenosine + Homocysteine  (cytosol_0)
   Genes: unknown gene

Genes: Photobacterium_phosphoreum_MAG_02__testmultiplegenomes.RAST.CDS.772, Photobacterium_phosphoreum_MAG_02__testmultiplegenomes.RAST.CDS.4398, Photobacterium_phosphoreum_MAG_02__testmultiplegenomes.RAST.CDS.433, Photobacterium_phosphoreum_MAG_02__testmultiplegenomes.RAST.CDS.4148, Photobacterium_phosphoreum_MAG_02__testmultiplegenomes.RAST.CDS.797, Photobacterium_phosphoreum_MAG_02__testmultiplegenomes.RAST.CDS.2367, Photobacterium_phosphoreum_MAG_02__testmultiplegenomes.RAST.CDS.2160, Photobacterium_phosphoreum_MAG_02__testmultiplegenomes.RAST.CDS.4468, Photobacterium_phosphoreum_MAG_02__testmultiplegenomes.RAST.CDS.849, Photobacterium_phosphoreum_MAG_02__testmultiplegenomes.RAST.CDS.4484, Photobacterium_phosphoreum_MAG_02__testmultiplegenomes.RAST.CDS.71, Photobacterium_phosphoreum_MAG_02__testmultiplegenomes.RAST.CDS.2289, Photobacterium_phosphoreum_MAG_02__testmultiplegenomes.RAST.CDS.2291